Lactobacillus sp. Marseille-P3519 strain Marseille-P3519 (Tjmoutinho/Lactobacillus): Vitamin B6 metabolism
Organism: Lactobacillus sp.
7 reactions and 4 genes.
The model file names no subsystems; reactions are grouped by the subsystem or pathway that their identifiers have in BiGG, VMH, KEGG or MetaCyc, so a group may be only a fragment of its pathway.

reaction | equation | compartment | EC | gene rule | PMID
rxn01331_c: D-erythrose 4-phosphate:NAD+ oxidoreductase | H2O + NAD + D-Erythrose4-phosphate -> NADH + 2 H+ + 4-Phosphoerythronate | cytosol | 1.2.1.72 | 1926284_._3_._peg_._709 | -
rxn00124_c: ATP:pyridoxal 5'-phosphotransferase | ATP + Pyridoxal <-> ADP + Pyridoxal phosphate + H+ | cytosol | 2.7.1.35 | 1926284_._3_._peg_._14 | -
rxn03446_c: O-Phospho-4-hydroxy-L-threonine phospho-lyase (adding water) | H2O + 4-(Phosphonooxy)-threonine -> Phosphate + 4-Hydroxy-L-threonine | cytosol | 4.2.3.1 | 1926284_._3_._peg_._16 | -
rxn01396_c: ATP:pyridoxine 5'-phosphotransferase | ATP + Pyridoxol <-> ADP + H+ + Pyridoxine phosphate | cytosol | 2.7.1.-, 2.7.1.35 | 1926284_._3_._peg_._14 | -
rxn01807_c: ATP:pyridoxal 5'-phosphotransferase | ATP + PM <-> ADP + H+ + Pyridoxamine phosphate | cytosol | 2.7.1.35 | 1926284_._3_._peg_._14 | -
rxn03445_c: O-Phospho-4-hydroxy-L-threonine:2-oxoglutarate aminotransferase | 2-Oxoglutarate + 4-(Phosphonooxy)-threonine <-> L-Glutamate + 2-Oxo-3-hydroxy-4-phosphobutanoate | cytosol | 2.6.1.52 | 1926284_._3_._peg_._741 | -
rxn05144_c: Pyridoxal 5-phosphate synthase | L-Glutamine + Glyceraldehyde3-phosphate + D-Ribulose5-phosphate -> 3 H2O + Phosphate + Pyridoxal phosphate + L-Glutamate + H+ | cytosol | - | - | -

Genes: 1926284_._3_._peg_._709, 1926284_._3_._peg_._14, 1926284_._3_._peg_._16, 1926284_._3_._peg_._741